IMP biosynthesis via salvage pathway in Algoriphagus halophilus

Class: Purine metabolism. Proteins placed by automatic annotation (unreviewed entries).

Sub-pathway: IMP from hypoxanthine
Step 1 of 1: hypoxanthine phosphoribosyltransferase (EC 2.4.2.8). Genes: SAMN05444394_2441 (A0A1N6FGY0)
  IMP + diphosphate = hypoxanthine + 5-phospho-alpha-D-ribose 1-diphosphate [RHEA:17973]
  GMP + diphosphate = guanine + 5-phospho-alpha-D-ribose 1-diphosphate [RHEA:25424]
